GABARAPL1: predicted functional interactions
Reactome functional interaction network. Organism: Homo sapiens.

GABARAPL1 has a predicted functional interaction (classifier score) with AMBRA1 (0.89), ATG101 (0.89), ATG13 (0.92), ATG16L1 (0.94), ATG2A (0.94), ATG3 (0.95), ATG4A (0.95), ATG4C (0.92), ATG4D (0.95), ATG5 (0.94), CLTC (0.89), FUNDC1 (0.91), GABARAP (0.98), GABARAPL2 (0.97), HSPA8 (0.89), MAP1LC3A (0.97), MAP1LC3C (0.89), NIPSNAP1 (0.91), RAB1A (0.89), RAB33B (0.89), RAB7A (0.89), RB1CC1 (0.92), SQSTM1 (0.91), TBC1D17 (0.93), ULK1 (0.95), ULK2 (0.97), VCP (0.89).